Organism: Pseudothauera lacus. Proteins placed by automatic annotation (unreviewed entries).

Other members. Genes: C8261_04950 (A0A2T4IHV6), C8261_04955 (A0A2T4II04)

Pathway: protein glycosylation (protein modification) in Pseudothauera lacus.
